germacrene biosynthesis

Organism: Zea mays Ki3
Source: MaizeGDB_E2P2_Ki3 E2P2 pathway table (computationally predicted pathway/genome database)

Identifier: PWY-5733
Synonyms: germacrene pathway
Pathway class: Sesquiterpenoid Biosynthesis
Linked pathways: germacrene A -> costunolide biosynthesis I; (2E,6E)-farnesyl diphosphate -> trans, trans-farnesyl diphosphate biosynthesis
Expected taxonomic range: Magnoliopsida
Expected taxonomic range: Magnoliopsida
References: PMID 14756770, 16839518, 9701594, 12127586, 9482865, 12031443

Summary (from the reference record of this pathway):
Germacrenes are the bitter sesquiterpene olefins produced by a number of plants as compounds that possess antifeedant, antimicrobial and insecticidal properties and they are also insect pheromones. There are 4 known types of germacrenes, germacrene A, (E,E)-germacrene B, germacrene C, (-)-germacrene D, which are unstable due to their susceptibility to proton-induced cyclization towards α-selinen and β-selinene [PMID 9701594]. Most of these compounds can exist as enantiomers. germacrene A is postulated to be an intermediate bound to sesquiterpene cyclase in biosynthesis of patchoulol, aristolochene, capsidiol and vetispiradiene. (-)-germacrene D role in insect response studies shows that, the insect neurons targetting this compound, is highly selective for it amongst a host of similar compounds and conveys the significance of compounds as biological signals to the insects. Germacrene synthases, the specific sesquiterpene synthase that cyclizes (2E,6E)-farnesyl diphosphate into germacrenes have been isolated from a number of plants including, Solidago canadensis [PMID 12127586], Solanum lycopersicum [PMID 9482865], Lactuca sativa [PMID 12031443] and others. The enantiomeric-specific synthases produce different enantiomeric products [PMID 16839518]. The biosynthesis of these compounds involves stereoselective oxidizing enzymes that might be useful as catalysts in organic syntheses [PMID 9701594]. Active site modification and mutagenesis studies show that subtle changes in the active site residues are necessary for carrying out the synthesis of enantiomeric germacrenes [PMID 12127586].

Reactions in order:
1. (2E,6E)-farnesyl diphosphate => (E,E)-germacrene B + diphosphate (EC 4.2.3.71; RXN-8553)
   enzyme: (E,E)-germacrene B synthase, encoded by Zm00029ab091800, Zm00029ab091980
2. (2E,6E)-farnesyl diphosphate => germacrene C + diphosphate (EC 4.2.3.60; RXN-8561)
   no enzyme is linked to this step in the database
3. (2E,6E)-farnesyl diphosphate => (-)-germacrene D + diphosphate (EC 4.2.3.75; RXN-8562)
   no enzyme is linked to this step in the database
4. (2E,6E)-farnesyl diphosphate => (+)-germacrene D + diphosphate (EC 4.2.3.77; RXN-8939)
   enzyme: (+)-germacrene D synthase, encoded by Zm00029ab042920, Zm00029ab091800, Zm00029ab091980
5. (2E,6E)-farnesyl diphosphate => (+)-(R)-germacrene-A + diphosphate (EC 4.2.3.23; RXN-11527)
   no enzyme is linked to this step in the database

Genes (3): Zm00029ab091800, Zm00029ab091980, Zm00029ab042920
